AGORA2 Eubacterium biforme DSM 3989: Reactions with no subsystem
Organism: Eubacterium biforme DSM 3989
3 reactions and 15 genes.

reaction | equation | compartment | EC | gene rule | PMID
ATPS4: ATP synthase (four protons for one ATP) | ADP [cytosol] + 4 H+ [extracellular space] + phosphate [cytosol] → ATP [cytosol] + H2O [cytosol] + 3 H+ [cytosol] | several | 3.6.3.14 | (518637.5.peg.1689 and 518637.5.peg.1690 and 518637.5.peg.1691 and 518637.5.peg.1692 and 518637.5.peg.1693 and 518637.5.peg.1694 and 518637.5.peg.1695) or (518637.5.peg.754 and 518637.5.peg.755 and 518637.5.peg.756 and 518637.5.peg.757 and 518637.5.peg.758 and 518637.5.peg.759 and 518637.5.peg.760 and 518637.5.peg.761) | -
HYD4: hydrogen:ferredoxin oxidoreductase | Reduced ferredoxin → Oxidized ferredoxin + Hydrogen | cytosol | 1.12.7.2 | - | -
biomass525 | 0.0078094 acyl carrier protein + 0.092476 Peptidoglycan polymer (n subunits) + 0.50006 L-alanine + 0.0078094 S-Adenosyl-L-methionine + 0.28827 L-arginine + 0.23468 L-asparagine + 0.23468 L-aspartate + 40.1701 ATP + 0.0078094 calcium(2+) + 0.0078094 Chloride + 0.0078094 CoA + 0.0078094 Co2+ + 0.12988 CTP + 0.0078094 Cu2+ + 0.08898 L-cysteine + 0.011747 dATP + 0.011747 dCTP + 0.011747 dGTP + DNA replication + 0.011747 dTTP + 0.0078094 FAD + 0.0078094 Fe2+ + 0.0078094 Fe3+ + 0.25601 L-glutamine + 0.25601 L-glutamate + 0.5958 Glycine + 0.001806 glycerol teichoic acid (n=45), linked, unsubstituted + 0.001806 glycerol teichoic acid (n=45), linked, D-ala substituted + 0.001806 glycerol teichoic acid (n=45), linked, glucose substituted + 0.2091 GTP + 34.7965 H2O + 0.092623 L-histidine + 0.28255 L-isoleucine + 0.0078094 potassium + 0.43866 L-leucine + 0.33355 L-lysine + 0.14934 L-methionine + 0.0078094 magnesium + 0.0078094 Mn2+ + 0.0078094 NAD+ + 0.0078094 NADP+ + 0.18056 L-phenylalanine + 0.21543 L-proline + Protein biosynthesis + 0.0078094 Pyridoxal 5-phosphate + 0.0078094 Riboflavin + RNA transcription + 0.2097 L-serine + 0.0078094 sulfate + 0.001885 minor teichoic acid (acetylgalactosamine glucose phosphate, n=30) + 0.24665 L-threonine + 0.055157 L-tryptophan + 0.13425 L-tyrosine + 0.092476 Undecaprenyl diphosphate + 0.14027 UTP + 0.4116 L-valine + 0.0078094 Zinc → 0.092476 Peptidoglycan polymer (n-1 subunits) + 40 ADP + 0.0078094 apoprotein + Produced biomass + 40 H+ + 39.9922 phosphate + 0.6024 Diphosphate | cytosol | - | - | -

Genes: 518637.5.peg.1689, 518637.5.peg.1690, 518637.5.peg.1691, 518637.5.peg.1692, 518637.5.peg.1693, 518637.5.peg.1694, 518637.5.peg.1695, 518637.5.peg.754, 518637.5.peg.755, 518637.5.peg.756, 518637.5.peg.757, 518637.5.peg.758, 518637.5.peg.759, 518637.5.peg.760, 518637.5.peg.761